Organism: Stenotrophomonas beteli. Proteins placed by automatic annotation (unreviewed entries).

Member: 3-hydroxyisobutyrate dehydrogenase (EC 1.1.1.31). Genes: ARC23_10315 (A0A0R0BBB2)
  3-hydroxy-2-methylpropanoate + NAD(+) = 2-methyl-3-oxopropanoate + NADH + H(+) [RHEA:17681]

Pathway: L-valine degradation (amino-acid degradation) in Stenotrophomonas beteli.
